Chromatin organisation > nucleosome remodeling > ISWI chromatin remodeling complexes > ISWI-CDM complex > component DDP
Oryza sativa Kitaake, MapMan bin assignment (PLAZA 5.0)

Identifier: 12.4.2.2.1
Parent bin: Chromatin organisation > nucleosome remodeling > ISWI chromatin remodeling complexes > ISWI-CDM complex

Genes assigned to this bin (2):
- OsKitaake07g260800
- OsKitaake11g032000
